Amino acid metabolism > biosynthesis > aspartate family > aspartate-derived amino acids > methionine > salvage pathway > methylthioadenosine nucleosidase (MTN)
Davidia involucrata, MapMan bin assignment (PLAZA 5.0)

Identifier: 4.1.2.2.6.4.1
Parent bin: Amino acid metabolism > biosynthesis > aspartate family > aspartate-derived amino acids > methionine > salvage pathway

Genes assigned to this bin (1):
- Dinv04975
